Exchange and demand reactions in synthetic bacterium JCVI-Syn3A
Subsystem of mmsyn_V5_bmb_sw_exnh3_13 (SystemsBioinformatics/ecmtool), a genome-scale metabolic model of synthetic bacterium JCVI-Syn3A. It holds 65 reactions.

Boundary reactions, cytosol, leaves the system: Biomass: total.
Boundary reactions, extracellular space, leaves the system: L-Lactate; Pyruvate; Acetate; CO2; H+; H2O; Acetaldehyde; Formate.
Boundary reactions, extracellular space, enters the system: Tetra-L-phenylalanine; Tetra-L-threonine; Tetra-L-tryptophan; Tetra-L-tyrosine; Tetra-L-valine; Tetra-L-serine; Tetra-L-methionine; Glycine; L-Alanine; L-Arginine; L-Asparagine; L-Aspartate; L-Cysteine; L-Glutamate; L-Glutamine; L-Histidine; L-Isoleucine; L-Leucine; L-Lysine; L-Methionine; L-Phenylalanine; L-Proline; L-Serine; L-Threonine; L-Tryptophan; L-Tyrosine; L-Valine; Deoxycytidine; fatty acid; 5-formyltetrahydrofolate; D-Glucose; Glycerol; Guanine; Nicotinate; Phosphate; O2; riboflavin; Uracil; Deoxyuridine; Thymidine; Adenosine; Deoxyadenosine; Guanosine; Deoxyguanosine; CoA; pyridoxal phosphate; thiamin diphosphate; cholesterol; triacylglycerol; Sodium; Potassium; Magnesium; Calcium; Chloride; spermine.
Boundary reactions, extracellular space, both ways: NH3.